# RNA processing > pre-mRNA splicing > U2-type-intron-specific major spliceosome > U4/U6 U5 small nuclear ribonucleoprotein particle (snRNP)

Organism: Petunia axillaris
Source: MapMan bin assignment (PLAZA 5.0)

RNA processing > pre-mRNA splicing > U2-type-intron-specific major spliceosome > U4/U6 U5 small nuclear ribonucleoprotein particle (snRNP) > protein factor (SNU23) (1):
Peaxi162Scf00673g00126

RNA processing > pre-mRNA splicing > U2-type-intron-specific major spliceosome > U4/U6 U5 small nuclear ribonucleoprotein particle (snRNP) > protein factor (PRPF3) (1):
Peaxi162Scf00015g02612

RNA processing > pre-mRNA splicing > U2-type-intron-specific major spliceosome > U4/U6 U5 small nuclear ribonucleoprotein particle (snRNP) > protein factor (USP39) (3):
Peaxi162Scf00177g00115 Peaxi162Scf00199g00923 Peaxi162Scf00610g00120

Identifier: 16.2.1.5
Parent bin: RNA processing > pre-mRNA splicing > U2-type-intron-specific major spliceosome
Child terms with annotated genes: RNA processing > pre-mRNA splicing > U2-type-intron-specific major spliceosome > U4/U6 U5 small nuclear ribonucleoprotein particle (snRNP) > protein factor (SNU23) (1); RNA processing > pre-mRNA splicing > U2-type-intron-specific major spliceosome > U4/U6 U5 small nuclear ribonucleoprotein particle (snRNP) > protein factor (PRPF3) (1); RNA processing > pre-mRNA splicing > U2-type-intron-specific major spliceosome > U4/U6 U5 small nuclear ribonucleoprotein particle (snRNP) > protein factor (USP39) (3)
